Molybdopterin biosynthesis in Sebaldella termitidis ATCC 33386

Class: Cofactor biosynthesis. Proteins placed by automatic annotation (unreviewed entries).

Member: molybdopterin molybdotransferase (EC 2.10.1.1). Genes: Sterm_1675 (D1AIE9), Sterm_1676 (D1AIF0), Sterm_1688 (D1AIG2)
  adenylyl-molybdopterin + molybdate = Mo-molybdopterin + AMP + H(+) [RHEA:35047]
Member: GTP 3',8-cyclase (EC 4.1.99.22). Genes: moaA (Sterm_1683, D1AIF7)
  GTP + AH2 + S-adenosyl-L-methionine = (8S)-3',8-cyclo-7,8-dihydroguanosine 5'-triphosphate + 5'-deoxyadenosine + L-methionine + A + H(+) [RHEA:49576]
Member: cyclic pyranopterin monophosphate synthase (EC 4.6.1.17). Genes: moaC (Sterm_1691, D1AIG5)
  (8S)-3',8-cyclo-7,8-dihydroguanosine 5'-triphosphate = cyclic pyranopterin phosphate + diphosphate [RHEA:49580]
Other members. Genes: Sterm_1687 (D1AIG1)
